MapMan bin: Cytoskeleton organisation > actin and tubulin folding > post-CCT Tubulin folding pathway
Species: Lonicera japonica
Database: MapMan bin assignment (PLAZA 5.0)
Identifier: 20.3.3
Parent bin: Cytoskeleton organisation > actin and tubulin folding
Child terms with annotated genes: Cytoskeleton organisation > actin and tubulin folding > post-CCT Tubulin folding pathway > TFC tubulin folding cofactors (4); Cytoskeleton organisation > actin and tubulin folding > post-CCT Tubulin folding pathway > tubulin folding cofactor (ARL2) (1)

Cytoskeleton organisation > actin and tubulin folding > post-CCT Tubulin folding pathway > TFC tubulin folding cofactors (4):
- Lj2A41G64
- Lj7C421T14
- Lj9C568G3
- Lj9C568T10

Cytoskeleton organisation > actin and tubulin folding > post-CCT Tubulin folding pathway > tubulin folding cofactor (ARL2) (1):
- Lj4A201T51
